Peptidoglycan biosynthesis - Azospirillum oryzae
KEGG pathway aoz00550
Organism: Azospirillum oryzae (Prokaryotes > Bacteria > Alphaproteobacteria > Azospirillum)
Derived from the reference map by orthology, which does not show that the pathway is active here.
Class: Metabolism > Glycan biosynthesis and metabolism

Peptidoglycan is a macromolecule made of long aminosugar strands cross-linked by short peptides. It forms the cell wall in bacteria surrounding the cytoplasmic membrane. The glycan strands are typically comprised of repeating N-acetylglucosamine (GlcNAc) and N-acetylmuramic acid (MurNAc) disaccharides. Each MurNAc is linked to a peptide of three to five amino acid residues. Disaccharide subunits are first assembled on the cytoplasmic side of the bacterial membrane on a polyisoprenoid anchor (lipid I and II). Polymerization of disaccharide subunits by transglycosylases and cross-linking of glycan strands by transpeptidases occur on the other side of the membrane. Bacterial cell wall biosynthesis inhibitors form a major class of antibiotics.

Reactions:
- UDP-N-acetyl-alpha-D-glucosamine => UDP-N-acetyl-3-(1-carboxyvinyl)-D-glucosamine. Phosphoenolpyruvate + UDP-N-acetyl-alpha-D-glucosamine <=> UDP-N-acetyl-3-(1-carboxyvinyl)-D-glucosamine + Orthophosphate (R00660, EC 2.5.1.7). Catalysed by UDP-N-acetylglucosamine 1-carboxyvinyltransferase: murA (HUE56_13635).
- UDP-N-acetyl-3-(1-carboxyvinyl)-D-glucosamine => UDP-N-acetylmuramate. UDP-N-acetylmuramate + NAD+ <=> UDP-N-acetyl-3-(1-carboxyvinyl)-D-glucosamine + NADH + H+ (R03191, EC 1.3.1.98). Catalysed by UDP-N-acetylmuramate dehydrogenase: murB (HUE56_14225).
- UDP-N-acetylmuramate => UDP-N-acetylmuramoyl-L-alanine. ATP + UDP-N-acetylmuramate + L-Alanine <=> ADP + Orthophosphate + UDP-N-acetylmuramoyl-L-alanine (R03193, EC 6.3.2.8). Catalysed by UDP-N-acetylmuramate--alanine ligase: HUE56_14230.
- UDP-N-acetylmuramoyl-L-alanine => UDP-N-acetylmuramoyl-L-alanyl-D-glutamate. ATP + UDP-N-acetylmuramoyl-L-alanine + D-Glutamate <=> ADP + Orthophosphate + UDP-N-acetylmuramoyl-L-alanyl-D-glutamate (R02783, EC 6.3.2.9). Catalysed by UDP-N-acetylmuramoylalanine--D-glutamate ligase: HUE56_14250.
- UDP-N-acetylmuramoyl-L-alanyl-gamma-D-glutamyl-L-lysine + D-Alanyl-D-alanine => UDPMurNAc(oyl-L-Ala-D-gamma-Glu-L-Lys-D-Ala-D-Ala). ATP + UDP-N-acetylmuramoyl-L-alanyl-gamma-D-glutamyl-L-lysine + D-Alanyl-D-alanine <=> ADP + Orthophosphate + UDPMurNAc(oyl-L-Ala-D-gamma-Glu-L-Lys-D-Ala-D-Ala) (R04573, EC 6.3.2.10). Catalysed by UDP-N-acetylmuramoyl-tripeptide--D-alanyl-D-alanine ligase: HUE56_14260.
- UDPMurNAc(oyl-L-Ala-D-gamma-Glu-L-Lys-D-Ala-D-Ala) + di-trans,poly-cis-Undecaprenyl phosphate => MurAc(oyl-L-Ala-D-gamma-Glu-L-Lys-D-Ala-D-Ala)-diphospho-undecaprenol. UDPMurNAc(oyl-L-Ala-D-gamma-Glu-L-Lys-D-Ala-D-Ala) + di-trans,poly-cis-Undecaprenyl phosphate <=> UMP + MurAc(oyl-L-Ala-D-gamma-Glu-L-Lys-D-Ala-D-Ala)-diphospho-undecaprenol (R05629, EC 2.7.8.13). Catalysed by phospho-N-acetylmuramoyl-pentapeptide-transferase: HUE56_14255.
- MurAc(oyl-L-Ala-D-gamma-Glu-L-Lys-D-Ala-D-Ala)-diphospho-undecaprenol => Undecaprenyl-diphospho-N-acetylmuramoyl-(N-acetylglucosamine)-L-alanyl-gamma-D-glutamyl-L-lysyl-D-alanyl-D-alanine. MurAc(oyl-L-Ala-D-gamma-Glu-L-Lys-D-Ala-D-Ala)-diphospho-undecaprenol + UDP-N-acetyl-alpha-D-glucosamine <=> Undecaprenyl-diphospho-N-acetylmuramoyl-(N-acetylglucosamine)-L-alanyl-gamma-D-glutamyl-L-lysyl-D-alanyl-D-alanine + UDP (R05662, EC 2.4.1.227). Catalysed by UDP-N-acetylglucosamine--N-acetylmuramyl-(pentapeptide) pyrophosphoryl-undecaprenol N-acetylglucosamine transferase: murG (HUE56_14240).
- UDP-N-acetylmuramoyl-L-alanyl-D-glutamate => UDP-N-acetylmuramoyl-L-alanyl-gamma-D-glutamyl-meso-2,6-diaminopimelate. ATP + UDP-N-acetylmuramoyl-L-alanyl-D-glutamate + meso-2,6-Diaminoheptanedioate <=> ADP + Orthophosphate + UDP-N-acetylmuramoyl-L-alanyl-gamma-D-glutamyl-meso-2,6-diaminopimelate (R02788, EC 6.3.2.13). Catalysed by UDP-N-acetylmuramoyl-L-alanyl-D-glutamate--2,6-diaminopimelate ligase: HUE56_14265.
- UDP-N-acetylmuramoyl-L-alanyl-gamma-D-glutamyl-meso-2,6-diaminopimelate + D-Alanyl-D-alanine => UDP-N-acetylmuramoyl-L-alanyl-D-glutamyl-6-carboxy-L-lysyl-D-alanyl-D-alanine. ATP + UDP-N-acetylmuramoyl-L-alanyl-gamma-D-glutamyl-meso-2,6-diaminopimelate + D-Alanyl-D-alanine <=> ADP + Orthophosphate + UDP-N-acetylmuramoyl-L-alanyl-D-glutamyl-6-carboxy-L-lysyl-D-alanyl-D-alanine (R04617, EC 6.3.2.10). Catalysed by UDP-N-acetylmuramoyl-tripeptide--D-alanyl-D-alanine ligase: HUE56_14260.
- UDP-N-acetylmuramoyl-L-alanyl-D-glutamyl-6-carboxy-L-lysyl-D-alanyl-D-alanine + di-trans,poly-cis-Undecaprenyl phosphate => Undecaprenyl-diphospho-N-acetylmuramoyl-L-alanyl-D-glutamyl-meso-2,6-diaminopimeloyl-D-alanyl-D-alanine. UDP-N-acetylmuramoyl-L-alanyl-D-glutamyl-6-carboxy-L-lysyl-D-alanyl-D-alanine + di-trans,poly-cis-Undecaprenyl phosphate <=> UMP + Undecaprenyl-diphospho-N-acetylmuramoyl-L-alanyl-D-glutamyl-meso-2,6-diaminopimeloyl-D-alanyl-D-alanine (R05630, EC 2.7.8.13). Catalysed by phospho-N-acetylmuramoyl-pentapeptide-transferase: HUE56_14255.
- Undecaprenyl-diphospho-N-acetylmuramoyl-L-alanyl-D-glutamyl-meso-2,6-diaminopimeloyl-D-alanyl-D-alanine => Undecaprenyl-diphospho-N-acetylmuramoyl-(N-acetylglucosamine)-L-alanyl-D-glutamyl-meso-2,6-diaminopimeloyl-D-alanyl-D-alanine. Undecaprenyl-diphospho-N-acetylmuramoyl-L-alanyl-D-glutamyl-meso-2,6-diaminopimeloyl-D-alanyl-D-alanine + UDP-N-acetyl-alpha-D-glucosamine <=> Undecaprenyl-diphospho-N-acetylmuramoyl-(N-acetylglucosamine)-L-alanyl-D-glutamyl-meso-2,6-diaminopimeloyl-D-alanyl-D-alanine + UDP (R05032, EC 2.4.1.227). Catalysed by UDP-N-acetylglucosamine--N-acetylmuramyl-(pentapeptide) pyrophosphoryl-undecaprenol N-acetylglucosamine transferase: murG.
- UDP-N-acetyl-3-(1-carboxyvinyl)-D-glucosamine => UDP-N-acetylmuramate. UDP-N-acetylmuramate + NADP+ <=> UDP-N-acetyl-3-(1-carboxyvinyl)-D-glucosamine + NADPH + H+ (R03192, EC 1.3.1.98). Catalysed by UDP-N-acetylmuramate dehydrogenase: murB.
- D-Alanine <=> D-Alanyl-D-alanine. ATP + 2 D-Alanine <=> ADP + Orthophosphate + D-Alanyl-D-alanine (R01150, EC 6.3.2.4). Catalysed by D-alanine-D-alanine ligase: HUE56_14220.
- trans,trans-Farnesyl diphosphate => di-trans,poly-cis-Undecaprenyl diphosphate. trans,trans-Farnesyl diphosphate + 8 Isopentenyl diphosphate <=> di-trans,poly-cis-Undecaprenyl diphosphate + 8 Diphosphate (R06447, EC 2.5.1.31). Catalysed by undecaprenyl diphosphate synthase: HUE56_18250.
- di-trans,poly-cis-Undecaprenyl diphosphate => di-trans,poly-cis-Undecaprenyl phosphate. di-trans,poly-cis-Undecaprenyl diphosphate + H2O <=> di-trans,poly-cis-Undecaprenyl phosphate + Orthophosphate (R05627, EC 3.6.1.27). Catalysed by undecaprenyl-diphosphatase: HUE56_09900; undecaprenyl-diphosphatase: HUE56_30305, HUE56_30380, HUE56_05500.

Other genes on the map:
- mtgA (HUE56_03845): monofunctional biosynthetic peptidoglycan transglycosylase [K03814; EC 2.4.99.28]
- HUE56_21090: penicillin-binding protein 1A [K05366; EC 2.4.99.28, 3.4.16.4]
- HUE56_09315: penicillin-binding protein 1A [K05366; EC 2.4.99.28, 3.4.16.4]
- pbpC (HUE56_18700): penicillin-binding protein 1C [K05367; EC 2.4.99.28]
- mrdA (HUE56_13775): penicillin-binding protein 2 [K05515; EC 3.4.16.4]
- HUE56_14270: penicillin-binding protein 2 [K03587; EC 3.4.16.4]
- HUE56_23375: D-alanyl-D-alanine carboxypeptidase [K07258; EC 3.4.16.4]
- HUE56_15435: D-alanyl-D-alanine carboxypeptidase [K07258; EC 3.4.16.4]
- HUE56_07040: D-alanyl-D-alanine carboxypeptidase [K07259; EC 3.4.16.4, 3.4.21.-]

Compounds on the reference map, across all species:
UDP-N-acetyl-alpha-D-glucosamine; D-Alanine; trans,trans-Farnesyl diphosphate; UDP-N-acetylmuramoyl-L-alanyl-D-glutamate; D-Alanyl-D-alanine; UDP-N-acetylmuramate; UDP-N-acetylmuramoyl-L-alanine; di-trans,poly-cis-Undecaprenyl diphosphate; UDP-N-acetyl-3-(1-carboxyvinyl)-D-glucosamine; UDPMurNAc(oyl-L-Ala-D-gamma-Glu-L-Lys-D-Ala-D-Ala); MurAc(oyl-L-Ala-D-gamma-Glu-L-Lys-D-Ala-D-Ala)-diphospho-undecaprenol; UDP-N-acetylmuramoyl-L-alanyl-gamma-D-glutamyl-meso-2,6-diaminopimelate; UDP-N-acetylmuramoyl-L-alanyl-D-glutamyl-6-carboxy-L-lysyl-D-alanyl-D-alanine; UDP-N-acetylmuramoyl-L-alanyl-gamma-D-glutamyl-L-lysine; Undecaprenyl-diphospho-N-acetylmuramoyl-(N-acetylglucosamine)-L-alanyl-gamma-D-glutamyl-L-lysyl-D-alanyl-D-alanine; Undecaprenyl-diphospho-N-acetylmuramoyl-(N-acetylglucosamine)-L-alanyl-D-isoglutaminyl-L-lysyl-D-alanyl-D-alanine; Undecaprenyl-diphospho-N-acetylmuramoyl-(N-acetylglucosamine)-L-alanyl-D-isoglutaminyl-L-lysyl-(glycyl)5-D-alanyl-D-alanine; Crosslinked peptidoglycan; Undecaprenyl-diphospho-N-acetylmuramoyl-L-alanyl-D-glutamyl-meso-2,6-diaminopimeloyl-D-alanyl-D-alanine; Undecaprenyl-diphospho-N-acetylmuramoyl-(N-acetylglucosamine)-L-alanyl-D-glutamyl-meso-2,6-diaminopimeloyl-D-alanyl-D-alanine; Undecaprenyl-diphospho-N-acetylmuramoyl-(N-acetylglucosamine)-L-alanyl-D-isoglutaminyl-L-lysyl-(glycyl)-D-alanyl-D-alanine; Undecaprenyl-diphospho-N-acetylmuramoyl-(N-acetylglucosamine)-L-alanyl-D-isoglutaminyl-L-lysyl-(glycyl)3-D-alanyl-D-alanine; Undecaprenyl-diphospho-N-acetylmuramoyl-(N-acetylglucosamine)-L-alanyl-gamma-D-glutamyl-L-lysyl-(L-alanyl-L-alanyl)-D-alanyl-D-alanine; Undecaprenyl-diphospho-N-acetylmuramoyl-(N-acetylglucosamine)-L-alanyl-gamma-D-glutamyl-L-lysyl-(L-alanyl)-D-alanyl-D-alanine; di-trans,poly-cis-Undecaprenyl phosphate; di-trans,poly-cis-Undecaprenol; UDP-N-acetyl-alpha-D-muramoyl-L-alanyl-L-glutamate

Related pathways:
- D-Amino acid metabolism; Amino sugar and nucleotide sugar metabolism; Terpenoid backbone biosynthesis
